Tyrosine metabolism in Flavobacterium suncheonense GH29 5 DSM 17707
Subsystem of EMBL GEMs Flavobacterium suncheonense GH29 5 DSM 17707, a genome-scale metabolic model of Flavobacterium suncheonense GH29 5 DSM 17707. It holds 5 reactions and 4 genes.
The model file names no subsystems; reactions are grouped by the subsystem or pathway that their identifiers have in BiGG, VMH, KEGG or MetaCyc, so a group may be only a fragment of its pathway.

- 3-(4-Hydroxyphenyl)pyruvate + O2 => CO2 + Homogentisate in the cytosol. 4 Hydroxyphenylpyruvateoxygen oxidoreductase (EC 1.13.11.27), encoded by WP_026980463.1.
- O2 + Homogentisate => H+ + 4 Maleylacetoacetate in the cytosol. Homogentisateoxygen 1 2 oxidoreductase  decyclizing (EC 1.13.11.5), encoded by WP_026980462.1.
- 4 Maleylacetoacetate => 4 Fumarylacetoacetate in the cytosol. Maleylacetoacetate isomerase (EC 5.2.1.2), no gene assigned.
- H2O + 4 Fumarylacetoacetate => Acetoacetate + Fumarate + H+ in the cytosol. Fumarylacetoacetase (EC 3.7.1.2), encoded by WP_026979899.1.
- 2-Hydroxyhepta-2-4-dienedioate <=> 2-Oxohept-3-ene-1,7-dioate in the cytosol. 2-hydroxyhepta-2,4-diene-1,7-dioate isomerase, encoded by WP_026981581.1.

Genes: WP_026980463.1, WP_026979899.1, WP_026980462.1, WP_026981581.1